One subsystem of EMBL GEMs Sphaerotilus natans subsp natans DSM 6575, a genome-scale metabolic model of Sphaerotilus natans subsp natans DSM 6575: 3 reactions and 3 genes.
The model file names no subsystems; reactions are grouped by the subsystem or pathway that their identifiers have in BiGG, VMH, KEGG or MetaCyc, so a group may be only a fragment of its pathway.

reaction | equation | compartment | EC | gene rule | PMID
HSDx | L-Homoserine + NAD+ <=> L-Aspartate 4-semialdehyde + H+ + NADH | cytosol | 1.1.1.3 | WP_037485293.1 | -
L-allo-Threonine Aldolase | L-Allo-threonine => Acetaldehyde + Glycine | cytosol | 4.1.2.5 | WP_037481270.1 or WP_037482681.1 | -
Threonine aldolase | L-Threonine => Acetaldehyde + Glycine | cytosol | 4.1.2.5 | WP_037481270.1 or WP_037482681.1 | -

Subsystem: Glycine, serine, alanine, and threonine metabolism